MapMan bin: Nucleotide metabolism > deoxynucleotides > salvage pathway > nucleoside diphosphate kinase
Species: Zoysia japonica ssp. nagirizaki
Database: MapMan bin assignment (PLAZA 5.0)
Identifier: 6.3.2.4
Parent bin: Nucleotide metabolism > deoxynucleotides > salvage pathway

Genes assigned to this bin (6):
Zjn_sc00060.1.g01420.1.sm.mkhc, Zjn_sc00001.1.g09580.1.sm.mkhc, Zjn_sc00012.1.g00050.1.sm.mkhc, Zjn_sc00128.1.g00070.1.sm.mkhc, Zjn_sc00059.1.g00420.1.am.mk, Zjn_sc00053.1.g02650.1.sm.mkhc
